One subsystem of Path2Models BMID000000141350, a genome-scale metabolic model of Serratia sp. AS12: 6 reactions and 25 genes.
The model assigns no subsystems; reactions are grouped by the KEGG pathway of their KEGG reaction, so a group may be only a fragment of its pathway. Arrows are two-way because the pipeline did not curate directions.

1. R03898, EC 4.2.1.35
   H2O + citraconate(2-) <-> D-erythro-3-methylmalate(2-)  (intracellular)
   Genes: SerAS12_0676 or SerAS12_0677

2. (2R,3S)-3-methylmalate:NAD+ oxidoreductase, EC 1.1.1.85, 1.1.1.n5
   NADH(2-) + CO(2) + 2-oxobutanoate <-> D-erythro-3-methylmalate(2-) + NAD(+)  (intracellular)
   Genes: SerAS12_0678

3. (R)-2-Methylmalate hydro-lyase, EC 4.2.1.35
   H2O + citraconate(2-) <-> D-citramalate(2-)  (intracellular)
   Genes: SerAS12_0676 or SerAS12_0677

4. pyruvate:pyruvate acetaldehydetransferase (decarboxylating), EC 2.2.1.6, 4.1.3.18
   H(+) + 2 pyruvate <-> CO(2) + 2-acetyllactate  (intracellular)
   Genes: SerAS12_0667 or SerAS12_0668 or SerAS12_0682 or SerAS12_0683 or SerAS12_3492 or SerAS12_3626 or SerAS12_4163 or SerAS12_4853 or SerAS12_4854 or MetaCyc_GH4I_4956_MONOMER or MetaCyc_GH4I_698_MONOMER or MetaCyc_GH4I_712_MONOMER or MetaCyc_GH4I_713_MONOMER or MetaCyc_GH4I_3567_MONOMER or MetaCyc_GH4I_3708_MONOMER or MetaCyc_GH4I_4257_MONOMER or MetaCyc_GH4I_4855_MONOMER or MetaCyc_GH4I_4957_MONOMER

5. 2-Acetolactate carboxy-lyase, EC 4.1.1.5
   H(+) + 2-acetyllactate <-> CO(2) + (R)-acetoin  (intracellular)
   Genes: SerAS12_3627 or MetaCyc_GH4I_3709_MONOMER

6. Itaconate:CoA ligase (ADP-forming), EC 6.2.1.5
   CoA + itaconate(2-) + ATP <-> itaconyl-CoA(5-) + ADP + phosphate  (intracellular)
   Genes: SerAS12_1241 or SerAS12_1242

Subsystem: C5-Branched dibasic acid metabolism